L-proline biosynthesis in Ruminiclostridium hungatei

Class: Amino-acid biosynthesis. Proteins placed by automatic annotation (unreviewed entries).

Sub-pathway: L-glutamate 5-semialdehyde from L-glutamate
Step 1 of 2: glutamate 5-kinase (EC 2.7.2.11). Genes: proB (CLHUN_13250, A0A1V4SNF7)
  L-glutamate + ATP = L-glutamyl 5-phosphate + ADP [RHEA:14877]
Step 2 of 2: glutamate-5-semialdehyde dehydrogenase (EC 1.2.1.41). Genes: proA (CLHUN_32000, A0A1V4SHA1)
  L-glutamate 5-semialdehyde + phosphate + NADP(+) = L-glutamyl 5-phosphate + NADPH + H(+) [RHEA:19541]

Sub-pathway: L-proline from L-glutamate 5-semialdehyde
Step 1 of 1: pyrroline-5-carboxylate reductase (EC 1.5.1.2). Genes: proC (CLHUN_24510, A0A1V4SKH7)
  L-proline + NAD(+) = (S)-1-pyrroline-5-carboxylate + NADH + 2 H(+) [RHEA:14105]
  L-proline + NADP(+) = (S)-1-pyrroline-5-carboxylate + NADPH + 2 H(+) [RHEA:14109]
